ADP-L-glycero-beta-D-manno-heptose biosynthesis in Bacterioplanes sanyensis

Class: Nucleotide-sugar biosynthesis. Proteins placed by automatic annotation (unreviewed entries).

Sub-pathway: ADP-L-glycero-beta-D-manno-heptose from D-glycero-beta-D-manno-heptose 7-phosphate
Step 1 of 4: D-glycero-beta-D-manno-heptose-7-phosphate kinase (EC 2.7.1.167); D-glycero-beta-D-manno-heptose 1-phosphate adenylyltransferase (EC 2.7.7.70). Genes: hldE (CHH28_03185, A0A222FF87)
  D-glycero-beta-D-manno-heptose 7-phosphate + ATP = D-glycero-beta-D-manno-heptose 1,7-bisphosphate + ADP + H(+) [RHEA:27473]
  D-glycero-beta-D-manno-heptose 1-phosphate + ATP + H(+) = ADP-D-glycero-beta-D-manno-heptose + diphosphate [RHEA:27465]
Step 4 of 4: ADP-glyceromanno-heptose 6-epimerase (EC 5.1.3.20). Genes: hldD (CHH28_03180, A0A222FGL5)
  ADP-D-glycero-beta-D-manno-heptose = ADP-L-glycero-beta-D-manno-heptose [RHEA:17577]
